L-proline biosynthesis in Cisticola juncidis

Class: Amino-acid biosynthesis. Proteins placed by automatic annotation (unreviewed entries).

Sub-pathway: L-glutamate 5-semialdehyde from L-glutamate
Step 2 of 2: glutamate-5-semialdehyde dehydrogenase (EC 1.2.1.41); glutamate 5-kinase (EC 2.7.2.11). Genes: Aldh18a1 (CISJUN_R06889, A0A7L1QML6)
  L-glutamate 5-semialdehyde + phosphate + NADP(+) = L-glutamyl 5-phosphate + NADPH + H(+) [RHEA:19541]
  L-glutamate + ATP = L-glutamyl 5-phosphate + ADP [RHEA:14877]

Sub-pathway: L-glutamate 5-semialdehyde from L-ornithine
Step 1 of 1: ornithine aminotransferase (EC 2.6.1.13). Genes: Oat (CISJUN_R00495, A0A7L1QQZ8)
  a 2-oxocarboxylate + L-ornithine = L-glutamate 5-semialdehyde + an L-alpha-amino acid [RHEA:13877]
  L-ornithine + 2-oxoglutarate = L-glutamate 5-semialdehyde + L-glutamate [RHEA:25160]

Sub-pathway: L-proline from L-glutamate 5-semialdehyde
Step 1 of 1: pyrroline-5-carboxylate reductase (EC 1.5.1.2). Genes: Pycr2 (CISJUN_R05855, A0A7L1QQR3)
  L-proline + NAD(+) = (S)-1-pyrroline-5-carboxylate + NADH + 2 H(+) [RHEA:14105]
  L-proline + NADP(+) = (S)-1-pyrroline-5-carboxylate + NADPH + 2 H(+) [RHEA:14109]
Step 1 of 1: pyrroline-5-carboxylate reductase (EC 1.5.1.2). Genes: Pycr3 (CISJUN_R05437, A0A7L1QPX1)
  L-proline + NADP(+) = (S)-1-pyrroline-5-carboxylate + NADPH + 2 H(+) [RHEA:14109]
  L-proline + NAD(+) = (S)-1-pyrroline-5-carboxylate + NADH + 2 H(+) [RHEA:14105]
